Organism: Ophiostoma piceae UAMH 11346. Proteins placed by automatic annotation (unreviewed entries).

Member: deoxyhypusine monooxygenase (EC 1.14.99.29). Genes: LIA1 (F503_02863, S3BXQ1)
  [eIF5A protein]-deoxyhypusine + AH2 + O2 = [eIF5A protein]-hypusine + A + H2O [RHEA:14101]

Pathway: eIF5A hypusination (protein modification) in Ophiostoma piceae UAMH 11346.
